Pathway: alpha-Linolenic acid metabolism - Theropithecus gelada (gelada)
KEGG pathway tge00592
Organism: Theropithecus gelada (gelada) (Eukaryotes > Animals > Mammals > Primates)
Projected from a reference pathway through KEGG orthologs, so not all of it need apply to this organism.
Class: Metabolism > Lipid metabolism

Reactions
OPC8-CoA => trans-2-Enoyl-OPC8-CoA. OPC8-CoA + FAD <=> trans-2-Enoyl-OPC8-CoA + FADH2 (R07888, EC 1.3.3.6). Catalysed by acyl-CoA oxidase: ACOX1 (112609997), ACOX3 (112624878).
3-Oxo-OPC8-CoA => OPC6-CoA. OPC6-CoA + Acetyl-CoA <=> CoA + 3-Oxo-OPC8-CoA (R07891, EC 2.3.1.16). Catalysed by acetyl-CoA acyltransferase 1: ACAA1 (112618266).
OPC6-CoA => trans-2-Enoyl-OPC6-CoA. OPC6-CoA + FAD <=> trans-2-Enoyl-OPC6-CoA + FADH2 (R07892, EC 1.3.3.6). Catalysed by acyl-CoA oxidase: ACOX1, ACOX3.
3-Oxo-OPC6-CoA => OPC4-CoA. OPC4-CoA + Acetyl-CoA <=> CoA + 3-Oxo-OPC6-CoA (R07895, EC 2.3.1.16). Catalysed by acetyl-CoA acyltransferase 1: ACAA1.
OPC4-CoA => trans-2-Enoyl-OPC4-CoA. OPC4-CoA + FAD <=> trans-2-Enoyl-OPC4-CoA + FADH2 (R07896, EC 1.3.3.6). Catalysed by acyl-CoA oxidase: ACOX1, ACOX3.
3-Oxo-OPC4-CoA => (+)-7-Isojasmonic acid CoA. (+)-7-Isojasmonic acid CoA + Acetyl-CoA <=> CoA + 3-Oxo-OPC4-CoA (R07899, EC 2.3.1.16). Catalysed by acetyl-CoA acyltransferase 1: ACAA1.
(9Z,12Z,15Z)-Octadecatrienoic acid => Stearidonic acid. (9Z,12Z,15Z)-Octadecatrienoic acid + Reduced acceptor + Oxygen <=> Stearidonic acid + Acceptor + 2 H2O (R07861, EC 1.14.19.-). Catalysed by acyl-CoA 6-desaturase (Delta-6 desaturase): FADS2 (112606127).
Phosphatidylcholine => (9Z,12Z,15Z)-Octadecatrienoic acid. Phosphatidylcholine + H2O <=> 1-Acyl-sn-glycero-3-phosphocholine + (9Z,12Z,15Z)-Octadecatrienoic acid (R07859, EC 3.1.1.4). Catalysed by secretory phospholipase A2: PLA2G2A (112607074), PLA2G2E (112612212), PLA2G10 (112613704), PLA2G2F (112613910), PLA2G2C (112614127), PLA2G12A (112624576), PLA2G12B (112631491), PLA2G3 (112633626), PLA2G5 (112633953), PLA2G2D (112634572), PLA2G1B (112634699); phospholipase B1, membrane-associated: PLB1 (112604646); cytosolic phospholipase A2: PLA2G4C (112611901), PLA2G4A (112614273), PLA2G4F (112627440), PLA2G4E (112627837), PLA2G4D (112627871), PLA2G4B (112627983); calcium-independent phospholipase A2: PLA2G6 (112632360); HRAS-like suppressor 3: PLAAT2 (112606816), PLAAT3 (112606894).
Phosphatidylcholine => (9Z,12Z,15Z)-Octadecatrienoic acid. Phosphatidylcholine + H2O <=> 2-Acyl-sn-glycero-3-phosphocholine + (9Z,12Z,15Z)-Octadecatrienoic acid (R07860, EC 3.1.1.32). Catalysed by HRAS-like suppressor 3: PLAAT2, PLAAT3.
